A KEGG organism pathway
Organism: Trachypithecus francoisi (Francois's langur) (Eukaryotes > Animals > Mammals > Primates)
Projected from a reference pathway through KEGG orthologs, so not all of it need apply to this organism.

[Reactions]
2-trans,6-trans-Farnesal => Farnesoic acid. 2-trans,6-trans-Farnesal + NAD+ + H2O <=> Farnesoic acid + NADH + H+ (R08146, EC 1.2.1.3). Catalysed by aldehyde dehydrogenase (NAD+): ALDH3A2 (117070760), ALDH2 (117089390), ALDH16A1 (117091571), ALDH1B1 (117098960).

The pathway described above: Insect hormone biosynthesis - Trachypithecus francoisi (Francois's langur)
KEGG pathway tfn00981
Class: Metabolism > Metabolism of terpenoids and polyketides
